A KEGG organism pathway
Organism: Seriola lalandi dorsalis (Yellowtail amberjack) (Eukaryotes > Animals > Fishes > other Teleostei)
Projected from a reference pathway through KEGG orthologs, so not all of it need apply to this organism.

[Reactions]
- Succinate + Quinone => Fumarate + Hydroquinone. Quinone + Succinate <=> Hydroquinone + Fumarate (R02164, EC 1.3.5.1). Catalysed by succinate dehydrogenase (ubiquinone) flavoprotein subunit: sdha (111658076); succinate dehydrogenase (ubiquinone) iron-sulfur subunit: 111650006, sdhb (111660804); succinate dehydrogenase (ubiquinone) cytochrome b560 subunit: sdhc (111668371); succinate dehydrogenase (ubiquinone) membrane anchor subunit: sdhdb (111671358).
- Ubiquinone + NADH + H+ => Ubiquinol + NAD+. Ubiquinone + NADH + H+ + 4 H+ <=> Ubiquinol + NAD+ + 4 H+ (R11945, EC 7.1.1.2). Catalysed by NADH dehydrogenase (ubiquinone) Fe-S protein 1: ndufs1 (111648904), 111665335; NADH dehydrogenase (ubiquinone) Fe-S protein 2: ndufs2 (111646993); NADH dehydrogenase (ubiquinone) Fe-S protein 3: ndufs3 (111655490); NADH dehydrogenase (ubiquinone) Fe-S protein 7: ndufs7 (111670007); NADH dehydrogenase (ubiquinone) Fe-S protein 8: ndufs8a (111647614), ndufs8b (111662748); NADH dehydrogenase (ubiquinone) flavoprotein 1: 111652173, ndufv1 (111657622); NADH dehydrogenase (ubiquinone) flavoprotein 2: ndufv2 (111658395).
- Ubiquinone + Succinate <=> Ubiquinol + Fumarate (R13223, EC 1.3.5.1). Catalysed by succinate dehydrogenase (ubiquinone) flavoprotein subunit: sdha; succinate dehydrogenase (ubiquinone) iron-sulfur subunit: 111650006, sdhb.

[Other genes on the map]
- 111661846: cytochrome b-c1 complex subunit Rieske, mitochondrial-like [K00411; EC 7.1.1.8]
- uqcrfs1 (111669311): cytochrome b-c1 complex subunit Rieske, mitochondrial-like [K00411; EC 7.1.1.8]
- cyc1 (111662033): ubiquinol-cytochrome c reductase cytochrome c1 subunit [K00413]
- uqcrc1 (111670978): ubiquinol-cytochrome c reductase core subunit 1 [K00414]
- uqcrh (111656317): cytochrome b-c1 complex subunit 6, mitochondrial-like [K00416]
- uqcrb (111659294): ubiquinol-cytochrome c reductase subunit 7 [K00417]
- uqcrq (111652685): ubiquinol-cytochrome c reductase subunit 8 [K00418]
- uqcr10 (111664818): ubiquinol-cytochrome c reductase subunit 9 [K00419]
- 111652491: inorganic pyrophosphatase-like [K01507; EC 3.6.1.1]
- ppa1a (111660233): inorganic pyrophosphatase-like [K01507; EC 3.6.1.1]
- ppa1b (111670019): inorganic pyrophosphatase-like [K01507; EC 3.6.1.1]
- ppa2 (111670420): inorganic pyrophosphatase-like isoform X1 [K01507; EC 3.6.1.1]
- atp4a (111652775): potassium-transporting ATPase alpha chain 1 [K01542; EC 7.2.2.19]
- atp4b (111668322): potassium-transporting ATPase subunit beta [K01543; EC 7.2.2.19]
- atp5pb (111670825): F-type H+-transporting ATPase subunit b [K02127]
- atp5mc3a (111654623): F-type H+-transporting ATPase subunit c [K02128]
- 111668366: F-type H+-transporting ATPase subunit c [K02128]
- atp5mc1 (111669770): F-type H+-transporting ATPase subunit c [K02128]
- atp5mf (111647590): F-type H+-transporting ATPase subunit f [K02130]
- atp5pf (111644453): F-type H+-transporting ATPase subunit 6 [K02131]
- 111645147: F-type H+-transporting ATPase subunit alpha [K02132]
- atp5f1a (111656812): F-type H+-transporting ATPase subunit alpha [K02132]
- 111653068: ATP synthase subunit beta, mitochondrial-like [K02133; EC 7.1.2.2]
- 111672429: ATP synthase subunit beta, mitochondrial [K02133; EC 7.1.2.2]
- atp5f1d (111657485): F-type H+-transporting ATPase subunit delta [K02134]
- atp5f1e (111670808): F-type H+-transporting ATPase subunit epsilon [K02135]
- atp5f1c (111645979): F-type H+-transporting ATPase subunit gamma [K02136]
- atp5po (111652706): F-type H+-transporting ATPase subunit O [K02137]
- 111652830: ATP synthase subunit d, mitochondrial-like [K02138]
- atp5pd (111657756): ATP synthase subunit d, mitochondrial-like [K02138]
- atp6v1h (111657006): V-type proton ATPase subunit H isoform X1 [K02144]
- atp6v1ab (111662977): V-type proton ATPase catalytic subunit A [K02145; EC 7.1.2.2]
- 111666254: V-type proton ATPase catalytic subunit A-like [K02145; EC 7.1.2.2]
- atp6v1b2b (111664453): V-type proton ATPase subunit B, brain isoform-like [K02147]
- atp6v1b2a (111672984): V-type proton ATPase subunit B, brain isoform [K02147]
- 111645523: V-type proton ATPase subunit C 1-B-like [K02148]
- atp6v1c1 (111658138): V-type proton ATPase subunit C 1 [K02148]
- atp6v1c1b (111659396): V-type proton ATPase subunit C 1-A-like [K02148]
- atp6v1d (111661487): V-type proton ATPase subunit D [K02149]
- atp6v1e1b (111656494): V-type proton ATPase subunit E 1-like [K02150]
- atp6v1e1a (111666081): V-type proton ATPase subunit E 1-like [K02150]
- 111671739: V-type proton ATPase subunit E 1-like [K02150]
- atp6v1f (111670431): V-type proton ATPase subunit F [K02151]
- atp6v1g1 (111651802): V-type proton ATPase subunit G 1-like [K02152]
- atp6v0e2 (111651893): V-type proton ATPase subunit e 2-like [K02153]
- atp6v0e1 (111664639): V-type proton ATPase subunit e 1-like [K02153]
- tcirg1b (111646539): V-type proton ATPase 116 kDa subunit a-like [K02154]
- atp6v0a2a (111655198): V-type proton ATPase 116 kDa subunit a-like isoform X1 [K02154]
- atp6v0a2b (111660374): V-type proton ATPase 116 kDa subunit a [K02154]
- atp6v0a1a (111660542): V-type proton ATPase 116 kDa subunit a isoform X1 [K02154]
- atp6v0a1b (111664354): V-type proton ATPase 116 kDa subunit a-like isoform X1 [K02154]
- cox10 (111656154): protoheme IX farnesyltransferase, mitochondrial [K02257; EC 2.5.1.141]
- cox11 (111664292): cytochrome c oxidase assembly protein subunit 11 [K02258]
- cox15 (111657296): cytochrome c oxidase assembly protein COX15 homolog [K02259; EC 1.17.99.9]
- cox17 (111652099): cytochrome c oxidase assembly protein subunit 17 [K02260]
- cox4i2 (111661913): cytochrome c oxidase subunit 4 isoform 2, mitochondrial-like [K02263]
- 111652361: cytochrome c oxidase subunit 5A, mitochondrial-like [K02264]
- 111658526: cytochrome c oxidase subunit 5A, mitochondrial-like [K02264]
- cox6b1 (111650257): cytochrome c oxidase subunit 6B1-like [K02267]
- cox6c (111644280): cytochrome c oxidase subunit 6c [K02268]
- cox7b (111659944): cytochrome c oxidase subunit 7b [K02271]
- cox7c (111649716): cytochrome c oxidase subunit 7c [K02272]
- 111647863: V-type H+-transporting ATPase 21kDa proteolipid subunit [K03661]
- atp6v0b (111657018): V-type H+-transporting ATPase 21kDa proteolipid subunit [K03661]
- atp6ap1a (111644182): V-type proton ATPase subunit S1-like [K03662]
- 111644254: V-type proton ATPase subunit S1-like [K03662]
- ndufs4 (111654893): NADH dehydrogenase (ubiquinone) Fe-S protein 4 [K03937]
- ndufs5 (111645574): NADH dehydrogenase (ubiquinone) Fe-S protein 5 [K03938]
- ndufs6 (111671426): NADH dehydrogenase (ubiquinone) Fe-S protein 6 [K03939]
- ndufv3 (111663449): NADH dehydrogenase (ubiquinone) flavoprotein 3 [K03944]
- ndufa1 (111648191): NADH dehydrogenase (ubiquinone) 1 alpha subcomplex subunit 1 [K03945]
- ndufa2 (111669319): NADH dehydrogenase (ubiquinone) 1 alpha subcomplex subunit 2 [K03946]
- ndufa3 (111652193): NADH dehydrogenase (ubiquinone) 1 alpha subcomplex subunit 3 [K03947]
- coxfa4b (111652247): NADH dehydrogenase (ubiquinone) 1 alpha subcomplex subunit 4 [K03948]
- coxfa4l2 (111659802): NADH dehydrogenase (ubiquinone) 1 alpha subcomplex subunit 4 [K03948]
- ndufa4 (111660629): NADH dehydrogenase (ubiquinone) 1 alpha subcomplex subunit 4 [K03948]
- ndufa4l2a (111670784): NADH dehydrogenase (ubiquinone) 1 alpha subcomplex subunit 4 [K03948]
- ndufa5 (111667314): NADH dehydrogenase (ubiquinone) 1 alpha subcomplex subunit 5 [K03949]
- 111672159: NADH dehydrogenase (ubiquinone) 1 alpha subcomplex subunit 6 [K03950]
- ndufa6 (111673798): NADH dehydrogenase (ubiquinone) 1 alpha subcomplex subunit 6 [K03950]
- ndufa7 (111669974): NADH dehydrogenase (ubiquinone) 1 alpha subcomplex subunit 7 [K03951]
- ndufa8 (111651540): NADH dehydrogenase (ubiquinone) 1 alpha subcomplex subunit 8 [K03952]
- ndufa9a (111666106): NADH dehydrogenase (ubiquinone) 1 alpha subcomplex subunit 9 [K03953]
- ndufa10 (111673163): NADH dehydrogenase (ubiquinone) 1 alpha subcomplex subunit 10 [K03954]
- ndufab1 (111658555): NADH dehydrogenase (ubiquinone) 1 alpha/beta subcomplex 1, acyl-carrier protein [K03955]
- ndufa11 (111662620): NADH dehydrogenase (ubiquinone) 1 alpha subcomplex subunit 11 [K03956]
- ndufb1 (111661396): NADH dehydrogenase (ubiquinone) 1 beta subcomplex subunit 1 [K03957]
- ndufb2 (111660047): NADH dehydrogenase (ubiquinone) 1 beta subcomplex subunit 2 [K03958]
- ndufb3 (111666534): NADH dehydrogenase (ubiquinone) 1 beta subcomplex subunit 3 [K03959]
- ndufb4 (111662907): NADH dehydrogenase (ubiquinone) 1 beta subcomplex subunit 4 [K03960]
- ndufb5 (111650178): NADH dehydrogenase (ubiquinone) 1 beta subcomplex subunit 5 [K03961]
- ndufb6 (111670401): NADH dehydrogenase (ubiquinone) 1 beta subcomplex subunit 6 [K03962]
- ndufb7 (111665573): NADH dehydrogenase (ubiquinone) 1 beta subcomplex subunit 7 [K03963]
- ndufb8 (111660196): NADH dehydrogenase (ubiquinone) 1 beta subcomplex subunit 8 [K03964]
- 111668501: NADH dehydrogenase (ubiquinone) 1 beta subcomplex subunit 8 [K03964]
- ndufb9 (111665690): NADH dehydrogenase (ubiquinone) 1 beta subcomplex subunit 9 [K03965]
- ndufb10 (111667562): NADH dehydrogenase (ubiquinone) 1 beta subcomplex subunit 10 [K03966]
- ndufc1 (111663568): NADH dehydrogenase (ubiquinone) 1 subunit C1 [K03967]
- ndufc2 (111654745): NADH dehydrogenase (ubiquinone) 1 subunit C2 [K03968]
- 111644601: cytochrome c [K08738]
- 111648908: cytochrome c-like [K08738]
- 111673298: cytochrome c-a [K08738]
- ndufb11 (111658868): NADH dehydrogenase (ubiquinone) 1 beta subcomplex subunit 11 [K11351]
- ndufa12 (111669090): NADH dehydrogenase (ubiquinone) 1 alpha subcomplex subunit 12 [K11352]
- ndufa13 (111652591): NADH dehydrogenase (ubiquinone) 1 alpha subcomplex subunit 13 [K11353]
- lhpp (111660184): phospholysine phosphohistidine inorganic pyrophosphate phosphatase [K11725; EC 3.6.1.1, 3.1.3.-]

Name of this pathway: Oxidative phosphorylation - Seriola lalandi dorsalis (Yellowtail amberjack)
KEGG pathway slal00190
Class: Metabolism > Energy metabolism

[Modules complete in this genome]
- NADH dehydrogenase (ubiquinone) Fe-S protein/flavoprotein complex, mitochondria (M00143)
- NADH dehydrogenase (ubiquinone) 1 alpha subcomplex (M00146)
- NADH dehydrogenase (ubiquinone) 1 beta subcomplex (M00147)
- Succinate dehydrogenase (ubiquinone) (M00148)
- V-type ATPase, eukaryotes (M00160)
